EMBL GEMs Weissella ceti WS105: Pyruvate metabolism
Organism: Weissella ceti WS105
9 reactions and 7 genes.
The model file names no subsystems; reactions are grouped by the subsystem or pathway that their identifiers have in BiGG, VMH, KEGG or MetaCyc, so a group may be only a fragment of its pathway.

- Acetate + ATP <-> Acetyl phosphate + ADP in the cytosol. Acetate kinase (EC 2.7.2.15), encoded by WP_009496476.1.
- Acetyl-CoA + Phosphate <-> Acetyl phosphate + CoA in the cytosol. Phosphotransacetylase (EC 2.3.1.8), encoded by WP_009495435.1.
- Acetol + H+ + NADPH -> (S)-Propane-1,2-diol + NADP+ in the cytosol. Aldose reductase (acetol), no gene assigned.
- D-Lactate + NAD+ <-> H+ + NADH + Pyruvate in the cytosol. D-lactate dehydrogenase (EC 1.1.1.28), encoded by WP_009496208.1 or WP_009765455.1.
- H+ + H2O + 1.5 O2 + Phosphate + Pyruvate -> Acetyl phosphate + CO2 + 2 Hydrogen peroxide in the cytosol. Pyruvate Oxidase (2), encoded by WP_009765196.1.
- Acetaldehyde + CoA + NAD+ <-> Acetyl-CoA + H+ + NADH in the cytosol. Acetaldehyde dehydrogenase (acetylating) (EC 1.2.1.10), encoded by WP_009765109.1.
- Acetyl-CoA + 2 H+ + 2 NADH -> CoA + Ethanol + 2 NAD+ in the cytosol. Acetaldehyde dehydrogenase, encoded by WP_009765109.1.
- Ethanol + NAD+ <-> Acetaldehyde + H+ + NADH in the cytosol. Alcohol dehydrogenase (ethanol) (EC 1.1.1.71), encoded by WP_009765109.1 or WP_038527980.1.
- Acetaldehyde + H+ + NADH -> Ethanol + NAD+ in the cytosol. Alcohol dehydrogenase  reverse rxn  acetaldehyde   ethanol (EC 1.1.1.71), encoded by WP_038527980.1.

Genes: WP_009765109.1, WP_009496476.1, WP_038527980.1, WP_009496208.1, WP_009765455.1, WP_009765196.1, WP_009495435.1